ICOS
Organism: Pan troglodytes

Receptors in cell-cell communication lists:
- ICOSLG: listed by ConnectomeDB2025; inferred from the human pair; PMID 23275603